Organism: Fregetta grallaria. Proteins placed by automatic annotation (unreviewed entries).

Sub-pathway: thiamine diphosphate from thiamine
Step 1 of 1. Genes: Tpk1 (FREGRA_R09432, A0A7L3YL12)
  thiamine + UTP = thiamine diphosphate + UMP + H(+) [RHEA:79423]

Pathway: thiamine diphosphate biosynthesis (cofactor biosynthesis) in Fregetta grallaria.
